# Streptomyces sp. NBC_01428

Carbohydrate-active enzymes of this genome, by CAZy family (locus or protein name [GenBank protein]).
Taxonomy ID: 2903861
Lineage: cellular organisms; Bacteria; Bacillati; Actinomycetota; Actinomycetes; Kitasatosporales; Streptomycetaceae; Streptomyces; unclassified Streptomyces
Glycoside Hydrolases (GH) in 172 proteins; GlycosylTransferases (GT) in 65 proteins; Polysaccharide Lyases (PL) in 6 proteins; Carbohydrate Esterases (CE) in 11 proteins; Auxiliary Activitys (AA) in 3 proteins; Carbohydrate-Binding Modules (CBM) in 68 proteins

GH1
  OG406_25350 [WUX76809.1]
  OG406_06875 [WUX73500.1]
  OG406_26675 [WUX77047.1]
  OG406_05370 [WUX73222.1]
GH2
  OG406_37620 [WUX79059.1]
  OG406_06635 [WUX73459.1]
  OG406_38305 [WUX79187.1]
  OG406_10460 [WUX74147.1]
  OG406_37155 [WUX78970.1]
GH3
  OG406_17015 [WUX75328.1]
  OG406_14570 [WUX74886.1]
  OG406_35870 [WUX79865.1]
  OG406_38730 (fragment) [WUX79264.1]
  OG406_27200 [WUX77137.1]
  OG406_25575 [WUX76851.1]
  OG406_37025 [WUX78944.1]
  OG406_33290 [WUX78255.1]
  OG406_37815 [WUX79097.1]
GH4
  OG406_26030 [WUX76933.1]
  OG406_06680 [WUX73467.1]
  OG406_08585 [WUX73811.1]
GH5
  OG406_07385 [WUX73595.1]
  OG406_02880 [WUX72763.1]
  OG406_37030 [WUX78945.1]
GH5+CBM2
  OG406_02290 [WUX72652.1]
GH6
  OG406_10280 (fragment) [WUX74114.1]
  OG406_13580 [WUX79558.1]
  OG406_29575 [WUX77571.1]
  OG406_32575 [WUX79833.1]
  OG406_25145 [WUX76774.1]
GH6+CBM3
  OG406_02295 [WUX72653.1]
GH12+CBM13
  OG406_02285 [WUX72651.1]
GH13
  OG406_08435 [WUX73788.1]
  OG406_10685 (TreY) [WUX74189.1]
  OG406_13400 [WUX79553.1]
  OG406_07835 [WUX73678.1]
  OG406_02570 [WUX72704.1]
  OG406_09005 [WUX73887.1]
  OG406_28165 [WUX77306.1]
  OG406_28170 [WUX77307.1]
  OG406_35955 (TreS) [WUX78752.1]
  OG406_13405 (TreS) [WUX74680.1]
  OG406_35960 [WUX78753.1]
GH13+CBM41+CBM41+CBM48+GH13
  OG406_28175 (PulA) [WUX77308.1]
GH15
  OG406_09525 [WUX73980.1]
  OG406_30430 [WUX77730.1]
  OG406_02155 [WUX72628.1]
  OG406_30770 [WUX79814.1]
  OG406_03900 [WUX72951.1]
GH16
  OG406_03865 [WUX72944.1]
  OG406_01335 [WUX72468.1]
  OG406_36510 [WUX78854.1]
GH16+CBM13
  OG406_06815 [WUX73490.1]
GH16+CBM6
  OG406_08645 [WUX73821.1]
GH18
  OG406_26785 [WUX77066.1]
  OG406_05435 [WUX73234.1]
  OG406_17825 [WUX75481.1]
  OG406_32700 [WUX78145.1]
GH18+CBM16
  OG406_10015 [WUX74066.1]
GH18+CBM5
  OG406_01075 [WUX72422.1]
  OG406_03875 [WUX72946.1]
GH20
  OG406_25435 [WUX76824.1]
  OG406_16295 [WUX79601.1]
  OG406_24600 [WUX79725.1]
GH23
  OG406_21480 [WUX76118.1]
  OG406_22140 [WUX76237.1]
GH25
  OG406_30350 [WUX77715.1]
  OG406_13270 [WUX74659.1]
  OG406_14285 [WUX74838.1]
GH27
  OG406_03500 [WUX72875.1]
GH27+CBM35
  OG406_38520 [WUX79229.1]
GH27+CBM51
  OG406_34500 [WUX79850.1]
GH29
  OG406_34770 [WUX78529.1]
GH30+CBM13
  OG406_12930 [WUX74595.1]
GH31
  OG406_24445 (YicI) [WUX76649.1]
  OG406_32960 [WUX78194.1]
GH33
  OG406_09120 [WUX73909.1]
  OG406_28025 [WUX77281.1]
  OG406_26700 [WUX77052.1]
GH35
  OG406_27105 [WUX77119.1]
  OG406_29345 [WUX77530.1]
GH36
  OG406_38510 [WUX79227.1]
  OG406_03480 [WUX72871.1]
  OG406_07970 [WUX73699.1]
GH38
  OG406_07375 [WUX73593.1]
GH39
  OG406_31050 [WUX79819.1]
GH42
  OG406_34815 [WUX78538.1]
GH43+CBM91
  OG406_30160 [WUX77679.1]
GH46
  OG406_29245 [WUX77510.1]
  OG406_10080 [WUX74079.1]
GH54+CBM13+CBM13
  OG406_03065 [WUX79414.1]
GH54+CBM42
  OG406_01890 [WUX72577.1]
GH55
  OG406_35855 [WUX78733.1]
GH63
  OG406_02085 [WUX72614.1]
  OG406_26835 [WUX79763.1]
GH64
  OG406_35830 [WUX79864.1]
  OG406_03780 [WUX72928.1]
GH65
  OG406_06330 [WUX73404.1]
  OG406_37975 [WUX79126.1]
GH71
  OG406_11270 [WUX74295.1]
GH75
  OG406_35000 [WUX78571.1]
  OG406_09160 [WUX73915.1]
GH76
  OG406_01485 [WUX72498.1]
GH77
  OG406_26090 (MalQ) [WUX76945.1]
GH78
  OG406_38670 [WUX79252.1]
  OG406_03950 [WUX72961.1]
GH84+CBM32
  OG406_26080 [WUX76943.1]
GH85
  OG406_07380 [WUX73594.1]
GH87
  OG406_02350 [WUX72663.1]
GH87+CBM32
  OG406_37255 [WUX78990.1]
  OG406_08430 [WUX73787.1]
GH92
  OG406_02320 [WUX72658.1]
  OG406_07435 [WUX73605.1]
  OG406_11060 [WUX74255.1]
GH92+CBM13
  OG406_38495 [WUX79224.1]
GH92+CBM6+CBM6+CBM6
  OG406_38090 [WUX79146.1]
GH95
  OG406_38525 [WUX79230.1]
GH101
  OG406_29340 [WUX77529.1]
GH105
  OG406_06290 [WUX73396.1]
GH114
  OG406_06655 [WUX73462.1]
GH135
  OG406_06075 [WUX73356.1]
  OG406_28445 [WUX77360.1]
GH154
  OG406_10480 [WUX74151.1]
GH158+CBM32
  OG406_35865 [WUX78735.1]
GH171
  OG406_31240 [WUX77878.1]
GH176
  OG406_02080 [WUX72613.1]
  OG406_26830 [WUX77073.1]
  OG406_11685 [WUX79527.1]
GH178
  OG406_27655 [WUX77219.1]
GH184
  OG406_15105 [WUX74983.1]
GHnc
  OG406_00690 [WUX72354.1]
  OG406_14890 [WUX74945.1]
  OG406_29460 [WUX77550.1]
  OG406_01980 [WUX72593.1]
  OG406_37055 [WUX78950.1]
  OG406_25800 [WUX76891.1]
  OG406_30610 [WUX77765.1]
GHnc+CBM50
  OG406_07460 [WUX73609.1]
  OG406_30915 [WUX79816.1]
  OG406_23760 [WUX76525.1]
  OG406_23755 [WUX76524.1]
  OG406_30910 [WUX77816.1]
GHnc+GH128
  OG406_22060 [WUX76222.1]
GT1
  OG406_10635 (MgT) [WUX74180.1]
  OG406_09840 [WUX74036.1]
  OG406_06510 [WUX79449.1]
GT2
  OG406_13590 [WUX74711.1]
  OG406_05190 [WUX73190.1]
  OG406_24285 [WUX76621.1]
  OG406_05685 [WUX73280.1]
  OG406_34710 [WUX78519.1]
  OG406_24320 [WUX76627.1]
  OG406_19730 [WUX75820.1]
  OG406_25155 [WUX76776.1]
  OG406_16220 [WUX75188.1]
  OG406_24365 [WUX76634.1]
  OG406_24840 [WUX76721.1]
  OG406_31070 [WUX77844.1]
  OG406_24030 [WUX76575.1]
  OG406_02195 [WUX72635.1]
  OG406_24360 [WUX76633.1]
  OG406_20960 [WUX76038.1]
  OG406_03575 [WUX72889.1]
  OG406_32735 [WUX78151.1]
  OG406_24355 [WUX76632.1]
GT4
  OG406_11330 [WUX79525.1]
  OG406_38395 [WUX79204.1]
  OG406_21870 (MshA) [WUX76188.1]
  OG406_28655 [WUX77399.1]
  OG406_32790 [WUX78162.1]
  OG406_25815 [WUX76894.1]
  OG406_25840 [WUX76899.1]
  OG406_27645 [WUX77217.1]
  OG406_27075 [WUX77113.1]
  OG406_14905 [WUX79578.1]
  OG406_24290 [WUX76622.1]
  OG406_06050 (PelF) [WUX73351.1]
  OG406_32795 [WUX78163.1]
  OG406_28435 (PelF) [WUX77358.1]
  OG406_08785 [WUX79481.1]
  OG406_11305 [WUX74302.1]
  OG406_14160 [WUX74814.1]
  OG406_07445 (GlgA) [WUX79464.1]
  OG406_32215 [WUX78053.1]
  OG406_30760 [WUX77788.1]
GT20
  OG406_22255 [WUX76257.1]
GT28
  OG406_28920 (MurG) [WUX77449.1]
GT35
  OG406_13390 [WUX74678.1]
GT39
  OG406_04265 [WUX73018.1]
  OG406_23465 [WUX76472.1]
GT51
  OG406_24920 [WUX76736.1]
  OG406_19295 [WUX75746.1]
  OG406_20470 [WUX75954.1]
  OG406_27370 [WUX77169.1]
  OG406_15490 [WUX75058.1]
GT81
  OG406_22260 [WUX76258.1]
GT87
  OG406_34875 [WUX78548.1]
  OG406_27565 [WUX77202.1]
GT119
  OG406_20225 [WUX75910.1]
  OG406_14210 [WUX74824.1]
  OG406_28915 (FtsW) [WUX77448.1]
  OG406_26325 (RodA) [WUX76986.1]
GTnc
  OG406_24090 [WUX76587.1]
  OG406_31065 [WUX77843.1]
  OG406_08050 [WUX73715.1]
  OG406_18965 [WUX75685.1]
PL1
  OG406_30170 [WUX77681.1]
PL7
  OG406_37240 [WUX78987.1]
PL8
  OG406_06355 [WUX73409.1]
PL31
  OG406_29490 [WUX77556.1]
PL38
  OG406_32585 [WUX78123.1]
PLnc
  OG406_21880 [WUX76190.1]
CE1
  OG406_33950 [WUX78379.1]
CE4
  OG406_10270 [WUX79505.1]
  OG406_07275 [WUX73574.1]
  OG406_19670 [WUX79650.1]
CE4+GT2
  OG406_17815 [WUX75479.1]
  OG406_24480 [WUX76656.1]
CE7
  OG406_34930 [WUX78559.1]
CE9
  OG406_22230 (NagA) [WUX76253.1]
CE14
  OG406_15165 (MshB) [WUX74994.1]
  OG406_15790 (McA) [WUX75114.1]
  OG406_00695 [WUX72355.1]
AA10
  OG406_31010 [WUX77834.1]
  OG406_10740 [WUX74200.1]
  OG406_25175 [WUX79737.1]
CBM2
  OG406_10430 [WUX74141.1]
CBM2+GH18
  OG406_13765 [WUX74741.1]
  OG406_25345 [WUX76808.1]
CBM3+GHnc
  OG406_03555 [WUX72885.1]
CBM6
  OG406_05245 [WUX73201.1]
CBM11+GH3
  OG406_12925 [WUX74594.1]
CBM12+GH19
  OG406_02860 [WUX72759.1]
CBM13
  OG406_04930 [WUX73141.1]
  OG406_04430 [WUX73047.1]
  OG406_06285 [WUX73395.1]
CBM13+GH18
  OG406_06275 [WUX73393.1]
CBM13+GH55
  OG406_06280 [WUX73394.1]
CBM16+GH18
  OG406_12270 [WUX74474.1]
  OG406_08575 [WUX79478.1]
  OG406_15650 [WUX75087.1]
CBM25+CBM25+GH13
  OG406_34775 [WUX78530.1]
CBM32+CBM32
  OG406_02395 [WUX72672.1]
CBM32+CBM32+CBM32+CBM35+GH87
  OG406_37660 [WUX79067.1]
CBM32+CBM32+CBM32+GH2
  OG406_03890 [WUX72949.1]
CBM32+CBM32+GH16
  OG406_05250 [WUX73202.1]
CBM32+CBM32+GH55
  OG406_05895 [WUX73321.1]
CBM32+GH64
  OG406_38490 [WUX79223.1]
CBM35
  OG406_22220 [WUX76251.1]
CBM35+CBM35+GH31
  OG406_01230 [WUX79396.1]
CBM35+CBM35+GH87
  OG406_09000 [WUX73886.1]
CBM48+GH13
  OG406_10710 (TreZ) [WUX74194.1]
  OG406_13330 (GlgX) [WUX79550.1]
  OG406_10680 (GlgX) [WUX74188.1]
  OG406_35945 (GlgB) [WUX78750.1]
  OG406_13415 (GlgB) [WUX74682.1]
  OG406_35975 (GlgX) [WUX78755.1]
CBM50
  OG406_00775 [WUX72370.1]
  OG406_07965 [WUX73698.1]
CBM50+GHnc
  OG406_17675 [WUX75453.1]
CBM61+GH53
  OG406_34820 [WUX79857.1]
CBM67+GH78
  OG406_07700 [WUX73654.1]
CBMnc
  OG406_02545 [WUX72699.1]
  OG406_06610 [WUX73454.1]
  OG406_07170 [WUX79459.1]
CBMnc+GH92
  OG406_11055 [WUX79520.1]